Organism: Botrytis cinerea B05.10. Proteins placed by automatic annotation (unreviewed entries).

Sub-pathway: acetoacetyl-CoA from succinyl-CoA
Step 1 of 1: 3-oxoacid CoA-transferase (EC 2.8.3.5). Genes: BCIN_02g06840 (A0A384J9P4), BCIN_10g00900 (A0A384JU64)
  a 3-oxo acid + succinyl-CoA = a 3-oxoacyl-CoA + succinate [RHEA:24564]

Pathway: succinyl-CoA degradation (ketone metabolism) in Botrytis cinerea B05.10.
